# mucopolysaccharidosis IVA

Organism: Mus musculus
Source: Rat Genome Database disease ontology annotations
Evidence codes: ISO sequence orthology

A mucopolysaccharidosis IV characterized by intracellular accumulation of keratan sulfate and chondroitin-6-sulfate resulting in short stature, skeletal dysplasia, dental anomalies, and corneal clouding that has material basis in homozygous or compound heterozygous mutation in the GALNS gene on chromosome 16q24.3.

Genes annotated directly (1):
- Galns (galactosamine (N-acetyl)-6-sulfatase): ISO from OMIM; ISO from ClinVar PMID:10814710

Identifier: DOID:0111391
Synonyms: GALNS deficiencies; GALNS Deficiency; GALNS-RELATED CONDITION; Morquio A Disease; Morquio Syndrome A; MPS4A
Parent terms: is a autosomal recessive disease; is a mucopolysaccharidosis IV
